A KEGG organism pathway
Organism: Amycolatopsis bartoniae (Prokaryotes > Bacteria > Actinomycetota > Amycolatopsis)
The steps and any description are KEGG's general ones. This genome's genes are matched to them by orthology.

## Reaction sequence 1
Step 1: D-Fructose 6-phosphate <=> D-Mannose 6-phosphate. D-Mannose 6-phosphate <=> D-Fructose 6-phosphate (R00772, EC 5.3.1.8). Catalysed by mannose-6-phosphate isomerase: AMYBAR_006147, manA (AMYBAR_006360).
Step 2: D-Mannose 6-phosphate <=> D-Mannose 1-phosphate (R01818, EC 5.4.2.8). Catalysed by phosphomannomutase: AMYBAR_000820, AMYBAR_006363.
Step 3: D-Mannose 1-phosphate => GDP-mannose. GTP + D-Mannose 1-phosphate <=> Diphosphate + GDP-mannose (R00885, EC 2.7.7.13). Catalysed by mannose-1-phosphate guanylyltransferase: AMYBAR_000930.

## Further reactions
D-Fructose => D-Fructose 6-phosphate. ATP + D-Fructose <=> ADP + D-Fructose 6-phosphate (R00760, EC 2.7.1.4). Catalysed by fructokinase: AMYBAR_006698.
D-Fructose 6-phosphate => D-Fructose 1,6-bisphosphate. ATP + D-Fructose 6-phosphate <=> ADP + D-Fructose 1,6-bisphosphate (R00756, EC 2.7.1.11). Catalysed by ATP-dependent phosphofructokinase / diphosphate-dependent phosphofructokinase: AMYBAR_005620.
D-Fructose 1,6-bisphosphate => D-Fructose 6-phosphate. D-Fructose 1,6-bisphosphate + H2O <=> D-Fructose 6-phosphate + Orthophosphate (R00762, EC 3.1.3.11). Catalysed by fructose-1,6-bisphosphatase II: glpX (AMYBAR_006406).
D-Fructose 6-phosphate <=> D-Fructose 1,6-bisphosphate. Diphosphate + D-Fructose 6-phosphate <=> Orthophosphate + D-Fructose 1,6-bisphosphate (R00764, EC 2.7.1.90). Catalysed by ATP-dependent phosphofructokinase / diphosphate-dependent phosphofructokinase: AMYBAR_005620.
D-Fructose 1,6-bisphosphate <=> D-Glyceraldehyde 3-phosphate. D-Fructose 1,6-bisphosphate <=> Glycerone phosphate + D-Glyceraldehyde 3-phosphate (R01068, EC 4.1.2.13). Catalysed by fructose-bisphosphate aldolase, class II: AMYBAR_004523, AMYBAR_005021, fbaA (AMYBAR_007187).
D-Glyceraldehyde 3-phosphate <=> Glycerone phosphate (R01015, EC 5.3.1.1). Catalysed by triosephosphate isomerase (TIM): tpiA (AMYBAR_004242).
D-Fructose 1-phosphate <=> Glycerone phosphate + D-Glyceraldehyde (R02568, EC 4.1.2.13). Catalysed by fructose-bisphosphate aldolase, class II: AMYBAR_004523, AMYBAR_005021, fbaA.
D-Fructose 1-phosphate => D-Fructose 1,6-bisphosphate. ATP + D-Fructose 1-phosphate <=> ADP + D-Fructose 1,6-bisphosphate (R13203, EC 2.7.1.56). Catalysed by 1-phosphofructokinase: AMYBAR_005027.
L-Rhamnose <=> L-Rhamnulose (R02437, EC 5.3.1.14). Catalysed by L-rhamnose isomerase / sugar isomerase: rhaI (AMYBAR_003403), rhaI (AMYBAR_003590), rhaI (AMYBAR_007106).
L-Rhamnulose => L-Rhamnulose 1-phosphate. ATP + L-Rhamnulose <=> ADP + L-Rhamnulose 1-phosphate (R03014, EC 2.7.1.5). Catalysed by rhamnulokinase: AMYBAR_003593, AMYBAR_007108.
2-Dehydro-3-deoxy-L-rhamnonate => 2,4-Diketo-3-deoxy-L-fuconate. 2-Dehydro-3-deoxy-L-rhamnonate + NAD+ <=> 2,4-Diketo-3-deoxy-L-fuconate + NADH + H+ (R11339, EC 1.1.1.401). Catalysed by 2-dehydro-3-deoxy-L-rhamnonate dehydrogenase (NAD+): AMYBAR_004854.
D-Sorbitol <=> D-Fructose. D-Sorbitol + NAD+ <=> D-Fructose + NADH + H+ (R00875, EC 1.1.1.14). Catalysed by L-iditol 2-dehydrogenase: AMYBAR_000682, AMYBAR_001957.
alpha-D-Glucose <=> D-Fructose (R00878, EC 5.3.1.5). Catalysed by xylose isomerase: xylA (AMYBAR_002329).
L-Fucose <=> L-Fuculose (R03163, EC 5.3.1.25, 5.3.1.3). Catalysed by L-fucose/D-arabinose isomerase: AMYBAR_002204.
D-Allose 6-phosphate <=> D-Allulose 6-phosphate (R09030, EC 5.3.1.6). Catalysed by ribose 5-phosphate isomerase B: AMYBAR_001670.
L-Fucose => L-Fucono-1,5-lactone. L-Fucose + NAD+ <=> L-Fucono-1,5-lactone + NADH + H+ (R08926, EC 1.1.1.122). Catalysed by D-threo-aldose 1-dehydrogenase: AMYBAR_004597, AMYBAR_005196.
L-Fucono-1,5-lactone => L-Fuconate. L-Fucono-1,5-lactone + H2O <=> L-Fuconate (R10689, EC 3.1.1.120). Catalysed by L-fucono-1,5-lactonase: AMYBAR_004596.
L-Fuconate => 2-Dehydro-3-deoxy-L-fuconate. L-Fuconate <=> 2-Dehydro-3-deoxy-L-fuconate + H2O (R03688, EC 4.2.1.68). Catalysed by L-fuconate dehydratase: AMYBAR_004598.

Name of this pathway: Fructose and mannose metabolism - Amycolatopsis bartoniae
KEGG pathway abar00051
Class: Metabolism > Carbohydrate metabolism

## Modules complete in this genome
GDP-Man biosynthesis, Fru-6P => GDP-Man (M01000)
